DTTP biosynthesis in Piaya cayana

Class: Pyrimidine metabolism. Proteins placed by automatic annotation (unreviewed entries).

Member: thymidylate synthase (EC 2.1.1.45). Genes: Tyms (PIACAY_R06086, A0A850XH17)
  dUMP + (6R)-5,10-methylene-5,6,7,8-tetrahydrofolate = 7,8-dihydrofolate + dTMP [RHEA:12104]
